# RNA processing > RNA modification > adenosine deamination > TAD2-TAD3 tRNA adenosine deaminase complex > component TAD3

Organism: Asparagus officinalis
Source: MapMan bin assignment (PLAZA 5.0)

Genes assigned to this bin (1):
- evm.TU.AsparagusV1_07.652.V1.1

Identifier: 16.5.1.2.2
Parent bin: RNA processing > RNA modification > adenosine deamination > TAD2-TAD3 tRNA adenosine deaminase complex
